L-methionine biosynthesis via de novo pathway in Marinobacter adhaerens

Class: Amino-acid biosynthesis. Proteins placed by automatic annotation (unreviewed entries).

Sub-pathway: L-homoserine from L-aspartate
Step 1 of 3: aspartate kinase (EC 2.7.2.4). Genes: HLV39_04920 (A0A851HTL0)
  L-aspartate + ATP = 4-phospho-L-aspartate + ADP [RHEA:23776]
Step 2 of 3: aspartate-semialdehyde dehydrogenase (EC 1.2.1.11). Genes: asd (HLV39_03065, A0A851HP08)
  L-aspartate 4-semialdehyde + phosphate + NADP(+) = 4-phospho-L-aspartate + NADPH + H(+) [RHEA:24284]
Step 3 of 3: homoserine dehydrogenase (EC 1.1.1.3). Genes: HLV39_13660 (A0A851HU21)
  L-homoserine + NAD(+) = L-aspartate 4-semialdehyde + NADH + H(+) [RHEA:15757]

Sub-pathway: O-succinyl-L-homoserine from L-homoserine
Step 1 of 1: homoserine O-succinyltransferase (EC 2.3.1.46). Genes: metXS (HLV39_15210, A0A851HVV8)
  L-homoserine + succinyl-CoA = O-succinyl-L-homoserine + CoA [RHEA:22008]

Sub-pathway: L-homocysteine from O-succinyl-L-homoserine
Step 1 of 1. Genes: metZ (HLV39_03120, A0A851HWX2)
  O-succinyl-L-homoserine + hydrogen sulfide = L-homocysteine + succinate [RHEA:27826]

Sub-pathway: L-methionine from L-homocysteine (MetE route)
Step 1 of 1: 5-methyltetrahydropteroyltriglutamate--homocysteine S-methyltransferase (EC 2.1.1.14). Genes: metE (HLV39_14400, A0A851HTH5)
  5-methyltetrahydropteroyltri-L-glutamate + L-homocysteine = tetrahydropteroyltri-L-glutamate + L-methionine [RHEA:21196]

Sub-pathway: L-methionine from L-homocysteine (MetH route)
Step 1 of 1: methionine synthase (EC 2.1.1.13). Genes: metH (HLV39_03240, A0A851HU79)
  (6S)-5-methyl-5,6,7,8-tetrahydrofolate + L-homocysteine = (6S)-5,6,7,8-tetrahydrofolate + L-methionine [RHEA:11172]
